Organism: Enterococcus rotai. Proteins placed by automatic annotation (unreviewed entries).

Sub-pathway: carbamoyl phosphate from L-arginine
Step 1 of 2: arginine deiminase (EC 3.5.3.6). Genes: arcA (ATZ35_14570, A0A0U2MZ57)
  L-arginine + H2O = L-citrulline + NH4(+) [RHEA:19597]

Pathway: L-arginine degradation via ADI pathway (amino-acid degradation) in Enterococcus rotai.
